Dimethylallyl diphosphate biosynthesis in Novipirellula artificiosorum

Class: Isoprenoid biosynthesis. Proteins placed by automatic annotation (unreviewed entries).

Sub-pathway: dimethylallyl diphosphate from (2E)-4-hydroxy-3-methylbutenyl diphosphate
Step 1 of 1: 4-hydroxy-3-methylbut-2-enyl diphosphate reductase (EC 1.17.7.4). Genes: ispH (Poly41_03560, A0A5C6DZL4)
  dimethylallyl diphosphate + 2 oxidized [2Fe-2S]-[ferredoxin] + H2O = (2E)-4-hydroxy-3-methylbut-2-enyl diphosphate + 2 reduced [2Fe-2S]-[ferredoxin] + 2 H(+) [RHEA:24825]
  isopentenyl diphosphate + 2 oxidized [2Fe-2S]-[ferredoxin] + H2O = (2E)-4-hydroxy-3-methylbut-2-enyl diphosphate + 2 reduced [2Fe-2S]-[ferredoxin] + 2 H(+) [RHEA:24488]
